Plet1
Organism: Rattus norvegicus (translated from human by orthology)
Evidence: text mining, prediction, high-throughput screens or automatic expansion of pathway diagrams; not curated as such by hand
Identifier: Q5HZW7
Protein name: Placenta-expressed transcript 1 protein

Text-mined or predicted regulation:
Transcription factors without a cited paper, each regulates transcription of Plet1: Egr1, Esr1, Fos, Prdm14 [PAZAR, DoRothEA confidence D]; Myc [ENCODE-proximal]